Fatty Acid Metabolism in Mycobacterium sinense JDM601
Subsystem of EMBL GEMs Mycobacterium sinense JDM601, a genome-scale metabolic model of Mycobacterium sinense JDM601. It holds 12 reactions and 8 genes.
The model file names no subsystems; reactions are grouped by the subsystem or pathway that their identifiers have in BiGG, VMH, KEGG or MetaCyc, so a group may be only a fragment of its pathway.

1. Palmitoyl CoA desaturase  n C160CoA   n C161CoA, EC 1.14.19.1
   H+ + NADPH + O2 + Palmitoyl-CoA (n-C16:0CoA) => 2 H2O + Hexadecenoyl-CoA (n-C16:1CoA) + NADP+  (cytosol)
   Genes: WP_013829894.1

2. Stearoyl CoA desaturase  n C180CoA   n C181CoA, EC 1.14.19.1
   H+ + NADPH + O2 + Stearoyl-CoA (n-C18:0CoA) => 2 H2O + NADP+ + Octadecenoyl-CoA (n-C18:1CoA)  (cytosol)
   Genes: WP_013830451.1 or WP_041317313.1

3. Fatty acid oxidation (tetradecanoate)
   ATP + 7 CoA + 6 FAD + 6 H2O + 6 NAD+ + Tetradecanoate (n-C14:0) => 7 Acetyl-CoA + AMP + 6 FADH2 + 6 H+ + 6 NADH + Diphosphate  (cytosol)
   Genes: WP_013827401.1 and WP_013827726.1 and WP_013827727.1 and WP_013828264.1

4. FAO10
   ATP + 9 CoA + 7 FAD + 8 H2O + 8 NAD+ + Octadecenoate (n-C18:1) => 9 Acetyl-CoA + AMP + 7 FADH2 + 8 H+ + 8 NADH + Diphosphate  (cytosol)
   Genes: WP_013827401.1 and WP_013827726.1 and WP_013827727.1 and WP_013828264.1

5. FAO11
   ATP + 8 CoA + 6 FAD + 7 H2O + Hexadecenoate (n-C16:1) + 7 NAD+ => 8 Acetyl-CoA + AMP + 6 FADH2 + 7 H+ + 7 NADH + Diphosphate  (cytosol)
   Genes: WP_013827401.1 and WP_013827726.1 and WP_013827727.1 and WP_013828264.1

6. Malonyl-CoA Decarboxylase cytoplasmic, EC 4.1.1.9
   H+ + Malonyl-CoA => Acetyl-CoA + CO2  (cytosol)
   Genes: WP_013828470.1

7. PLCD
   H2O + Phosphatidyl 1D myo inositol => 1,2-Diacyl-sn-glycerol (dihexadecanoyl, n-C16:0) + H+ + 1D-myo-Inositol 1-phosphate  (cytosol)

8. PLIPA1E160, EC 3.1.1.32
   H2O + Phosphatidylethanolamine (dihexadecanoyl, n-C16:0) => 2-Acyl-sn-glycero-3-phosphoethanolamine (n-C16:0) + H+ + Hexadecanoate (n-C16:0)  (cytosol)

9. Fatty acid oxidation (n-C16:0)
   ATP + 8 CoA + 7 FAD + 7 H2O + Hexadecanoate (n-C16:0) + 7 NAD+ => 8 Acetyl-CoA + AMP + 7 FADH2 + 7 H+ + 7 NADH + Diphosphate  (cytosol)
   Genes: WP_013827401.1 and WP_013827726.1 and WP_013827727.1 and WP_013828264.1

10. PLIPA1E180, EC 3.1.1.32
   H2O + Phosphatidylethanolamine (dioctadecanoyl, n-C18:0) => 2-Acyl-sn-glycero-3-phosphoethanolamine (n-C18:0) + H+ + Octadecanoate (n-C18:0)  (cytosol)

11. Fatty acid oxidation (octadecanoate)
   ATP + 9 CoA + 8 FAD + 8 H2O + 8 NAD+ + Octadecanoate (n-C18:0) => 9 Acetyl-CoA + AMP + 8 FADH2 + 8 H+ + 8 NADH + Diphosphate  (cytosol)
   Genes: WP_013827401.1 and WP_013827726.1 and WP_013827727.1 and WP_013828264.1

12. FAS200
   3 H+ + Malonyl-CoA + 2 NADPH + Octadecanoate (n-C18:0) => CO2 + CoA + H2O + 2 NADP+ + Arachidic acid  (cytosol)

Genes: WP_013829894.1, WP_013830451.1, WP_041317313.1, WP_013827401.1, WP_013827726.1, WP_013827727.1, WP_013828264.1, WP_013828470.1